Inositol phosphate metabolism - Boleophthalmus pectinirostris (great blue-spotted mudskipper)
KEGG pathway bpec00562
Organism: Boleophthalmus pectinirostris (great blue-spotted mudskipper) (Eukaryotes > Animals > Fishes > other Teleostei)
The steps and any description are KEGG's general ones. This genome's genes are matched to them by orthology.
Class: Metabolism > Carbohydrate metabolism

Inositol phosphate metabolism, PI=> PIP2 => Ins(1,4,5)P3 => Ins(1,3,4,5)P4 (module M00130, complete in this genome)
(1) 1-Phosphatidyl-D-myo-inositol => 1-Phosphatidyl-1D-myo-inositol 4-phosphate. ATP + 1-Phosphatidyl-D-myo-inositol <=> ADP + 1-Phosphatidyl-1D-myo-inositol 4-phosphate (R03361, EC 2.7.1.67). Catalysed by phosphatidylinositol 4-kinase A: pi4ka (110156446), pi4kaa (110172322); phosphatidylinositol 4-kinase type 2: pi4k2a (110166195), pi4k2b (110175697); phosphatidylinositol 4-kinase B: pi4kb (110172349), 110174835.
(2) 1-Phosphatidyl-1D-myo-inositol 4-phosphate => 1-Phosphatidyl-D-myo-inositol 4,5-bisphosphate. ATP + 1-Phosphatidyl-1D-myo-inositol 4-phosphate <=> ADP + 1-Phosphatidyl-D-myo-inositol 4,5-bisphosphate (R03469, EC 2.7.1.68). Catalysed by 1-phosphatidylinositol-4-phosphate 5-kinase: pip5k1bb (110156710), 110159031, 110159914, 110163034, 110167174, pip5k1ca (110174002); phosphatidylinositol-4-phosphate 5-kinase-like protein 1: pip5kl1 (110161545).
(3) 1-Phosphatidyl-D-myo-inositol 4,5-bisphosphate => D-myo-Inositol 1,4,5-trisphosphate. 1-Phosphatidyl-D-myo-inositol 4,5-bisphosphate + H2O <=> D-myo-Inositol 1,4,5-trisphosphate + 1,2-Diacyl-sn-glycerol (R03435, EC 3.1.4.11). Catalysed by phosphatidylinositol phospholipase C, gamma-1: plcg1 (110164633), 110172233; phosphatidylinositol phospholipase C, delta: plcd3b (110154367), plcd4a (110156600), 110159296, plcd1a (110160927), 110170463, plcd4b (110171372); phosphatidylinositol phospholipase C, beta: plcb2 (110155318), plcb3 (110156242), 110156950, plcb1l (110168269), plcb4 (110168276); phosphatidylinositol phospholipase C, gamma-2: plcg2 (110169397); phosphatidylinositol phospholipase C, epsilon: plce1 (110170982); phosphatidylinositol phospholipase C, zeta: plcz1 (110169443); phosphatidylinositol phospholipase C, eta: plch1 (110163722), plch2b (110168742), plch2a (110175799).
(4) D-myo-Inositol 1,4,5-trisphosphate => 1D-myo-Inositol 1,3,4,5-tetrakisphosphate. ATP + D-myo-Inositol 1,4,5-trisphosphate <=> ADP + 1D-myo-Inositol 1,3,4,5-tetrakisphosphate (R03433, EC 2.7.1.127). Catalysed by 1D-myo-inositol-triphosphate 3-kinase: itpka (110155623), si:ch73-22a13.3 (110159022), itpkcb (110163553), itpkb (110168129), itpkca (110168156).

Inositol phosphate metabolism, Ins(1,3,4,5)P4 => Ins(1,3,4)P3 => myo-inositol (module M00131, complete in this genome)
(1) 1D-myo-Inositol 1,3,4,5-tetrakisphosphate => 1D-myo-Inositol 1,3,4-trisphosphate. 1D-myo-Inositol 1,3,4,5-tetrakisphosphate + H2O <=> 1D-myo-Inositol 1,3,4-trisphosphate + Orthophosphate (R03430, EC 3.1.3.56). Catalysed by inositol polyphosphate 5-phosphatase INPP5A: inpp5a (110166333), inpp5l (110169919); inositol polyphosphate 5-phosphatase INPP5J/K: inpp5kb (110158643), inpp5ka (110160362), inpp5ja (110160654), inpp5jb (110172519).
(2) 1D-myo-Inositol 1,3,4-trisphosphate => D-myo-Inositol 3,4-bisphosphate. 1D-myo-Inositol 1,3,4-trisphosphate + H2O <=> D-myo-Inositol 3,4-bisphosphate + Orthophosphate (R03427, EC 3.1.3.57). Catalysed by inositol polyphosphate 1-phosphatase: inpp1 (110171309).
(3) D-myo-Inositol 3,4-bisphosphate => 1D-myo-Inositol 3-phosphate. D-myo-Inositol 3,4-bisphosphate + H2O <=> 1D-myo-Inositol 3-phosphate + Orthophosphate (R04372, EC 3.1.3.66). Catalysed by inositol polyphosphate-4-phosphatase: inpp4b (110157867), inpp4aa (110173230), 110175590.
(4) 1D-myo-Inositol 3-phosphate => myo-Inositol. 1D-myo-Inositol 3-phosphate + H2O <=> myo-Inositol + Orthophosphate (R01187, EC 3.1.3.25). Catalysed by myo-inositol-1(or 4)-monophosphatase: 110165560, 110165568, 110175051.

Inositol phosphate metabolism, Ins(1,3,4)P3 => phytate (module M00132, complete in this genome)
(1) 1D-myo-Inositol 1,3,4-trisphosphate => 1D-myo-Inositol 1,3,4,6-tetrakisphosphate. ATP + 1D-myo-Inositol 1,3,4-trisphosphate <=> ADP + 1D-myo-Inositol 1,3,4,6-tetrakisphosphate (R03429, EC 2.7.1.159). Catalysed by inositol-1,3,4-trisphosphate 5/6-kinase / inositol-tetrakisphosphate 1-kinase: 110153603, itpk1b (110155270).
(2) 1D-myo-Inositol 1,3,4,6-tetrakisphosphate => 1D-myo-Inositol 1,3,4,5,6-pentakisphosphate. ATP + 1D-myo-Inositol 1,3,4,6-tetrakisphosphate <=> ADP + 1D-myo-Inositol 1,3,4,5,6-pentakisphosphate (R03478, EC 2.7.1.140). Catalysed by inositol-polyphosphate multikinase: ipmkb (110154216).
(3) 1D-myo-Inositol 1,3,4,5,6-pentakisphosphate => Phytic acid. Phytic acid + ADP <=> 1D-myo-Inositol 1,3,4,5,6-pentakisphosphate + ATP (R05202, EC 2.7.1.158). Catalysed by inositol-pentakisphosphate 2-kinase: ippk (110174830).

Further reactions
* 1-Phosphatidyl-D-myo-inositol => Inositol 1-phosphate. 1-Phosphatidyl-D-myo-inositol + H2O <=> Inositol 1-phosphate + 1,2-Diacyl-sn-glycerol (R03332, EC 3.1.4.11, 4.6.1.13). Catalysed by phosphatidylinositol phospholipase C, gamma-1: plcg1, 110172233; 1-phosphatidylinositol phosphodiesterase: si:dkey-266f7.9 (110161150); phosphatidylinositol phospholipase C, delta: plcd3b, plcd4a, 110159296, plcd1a, 110170463, plcd4b; phosphatidylinositol phospholipase C, beta: plcb2, plcb3, 110156950, plcb1l, plcb4; phosphatidylinositol phospholipase C, gamma-2: plcg2; phosphatidylinositol phospholipase C, epsilon: plce1; phosphatidylinositol phospholipase C, zeta: plcz1; phosphatidylinositol phospholipase C, eta: plch1, plch2b, plch2a.
* Inositol 1-phosphate => myo-Inositol. Inositol 1-phosphate + H2O <=> myo-Inositol + Orthophosphate (R01185, EC 3.1.3.25). Catalysed by myo-inositol-1(or 4)-monophosphatase: 110165560, 110165568, 110175051.
* 3-Oxopropanoate => Acetyl-CoA. 3-Oxopropanoate + CoA + NAD+ <=> Acetyl-CoA + CO2 + NADH + H+ (R00705, EC 1.2.1.18, 1.2.1.27). Catalysed by malonate-semialdehyde dehydrogenase (acetylating) / methylmalonate-semialdehyde dehydrogenase: aldh6a1 (110155523), 110168266.
* 3-Oxopropanoate => Acetyl-CoA. 3-Oxopropanoate + CoA + NADP+ <=> Acetyl-CoA + CO2 + NADPH + H+ (R00706, EC 1.2.1.18). Catalysed by malonate-semialdehyde dehydrogenase (acetylating) / methylmalonate-semialdehyde dehydrogenase: aldh6a1, 110168266.
* Glycerone phosphate => D-Glyceraldehyde 3-phosphate. D-Glyceraldehyde 3-phosphate <=> Glycerone phosphate (R01015, EC 5.3.1.1). Catalysed by triosephosphate isomerase (TIM): tpi1b (110163018).
* myo-Inositol => D-Glucuronate. myo-Inositol + Oxygen <=> D-Glucuronate + H2O (R01184, EC 1.13.99.1). Catalysed by inositol oxygenase: miox (110169217).
* myo-Inositol => 1-Phosphatidyl-D-myo-inositol. CDP-diacylglycerol + myo-Inositol <=> CMP + 1-Phosphatidyl-D-myo-inositol (R01802, EC 2.7.8.11). Catalysed by CDP-diacylglycerol--inositol 3-phosphatidyltransferase: cdipt (110169275).
* 1-Phosphatidyl-D-myo-inositol => 1-Phosphatidyl-1D-myo-inositol 3-phosphate. ATP + 1-Phosphatidyl-D-myo-inositol <=> ADP + 1-Phosphatidyl-1D-myo-inositol 3-phosphate (R03362, EC 2.7.1.137, 2.7.1.154). Catalysed by phosphatidylinositol 3-kinase: pik3c3 (110171971); phosphatidylinositol-4-phosphate 3-kinase: pik3c2a (110160352), pik3c2g (110169655), pik3c2b (110174613).
* 1-Phosphatidyl-1D-myo-inositol 3-phosphate => 1-Phosphatidyl-D-myo-inositol. 1-Phosphatidyl-1D-myo-inositol 3-phosphate + H2O <=> 1-Phosphatidyl-D-myo-inositol + Orthophosphate (R03363, EC 3.1.3.64, 3.1.3.67). Catalysed by myotubularin: mtm1 (110170762); phosphatidylinositol-3,4,5-trisphosphate 3-phosphatase and dual-specificity protein phosphatase PTEN: ptena (110157017), ptenb (110166052).
* Phosphatidylinositol-3,4,5-trisphosphate => 1-Phosphatidyl-D-myo-inositol 4,5-bisphosphate. Phosphatidylinositol-3,4,5-trisphosphate + H2O <=> 1-Phosphatidyl-D-myo-inositol 4,5-bisphosphate + Orthophosphate (R04513, EC 3.1.3.67). Catalysed by phosphatidylinositol-3,4,5-trisphosphate 3-phosphatase and dual-specificity protein phosphatase PTEN: ptena, ptenb.
* 1-Phosphatidyl-D-myo-inositol 4,5-bisphosphate => 1-Phosphatidyl-1D-myo-inositol 4-phosphate. 1-Phosphatidyl-D-myo-inositol 4,5-bisphosphate + H2O <=> 1-Phosphatidyl-1D-myo-inositol 4-phosphate + Orthophosphate (R04404, EC 3.1.3.36). Catalysed by inositol polyphosphate 5-phosphatase INPP5B/F: ocrl (110158945), inpp5b (110174323); inositol polyphosphate 5-phosphatase INPP5E: inpp5e (110153533), 110155831; synaptojanin: synj1 (110158622).
* 1-Phosphatidyl-1D-myo-inositol 4-phosphate => 1-Phosphatidyl-1D-myo-inositol 3,4-bisphosphate. ATP + 1-Phosphatidyl-1D-myo-inositol 4-phosphate <=> ADP + 1-Phosphatidyl-1D-myo-inositol 3,4-bisphosphate (R05795, EC 2.7.1.154). Catalysed by phosphatidylinositol-4-phosphate 3-kinase: pik3c2a, pik3c2g, pik3c2b.
* 1-Phosphatidyl-1D-myo-inositol 3,4-bisphosphate => 1-Phosphatidyl-1D-myo-inositol 3-phosphate. 1-Phosphatidyl-1D-myo-inositol 3,4-bisphosphate + H2O <=> 1-Phosphatidyl-1D-myo-inositol 3-phosphate + Orthophosphate (R07299, EC 3.1.3.66). Catalysed by inositol polyphosphate-4-phosphatase: inpp4b, inpp4aa, 110175590.
* 1-Phosphatidyl-1D-myo-inositol 3-phosphate => 1-Phosphatidyl-1D-myo-inositol 3,5-bisphosphate. ATP + 1-Phosphatidyl-1D-myo-inositol 3-phosphate <=> ADP + 1-Phosphatidyl-1D-myo-inositol 3,5-bisphosphate (R05802, EC 2.7.1.150). Catalysed by 1-phosphatidylinositol-3-phosphate 5-kinase: pikfyve (110170588).
* 1-Phosphatidyl-1D-myo-inositol 3,5-bisphosphate => 1-Phosphatidyl-1D-myo-inositol 5-phosphate. 1-Phosphatidyl-1D-myo-inositol 3,5-bisphosphate + H2O <=> 1-Phosphatidyl-1D-myo-inositol 5-phosphate + Orthophosphate (R10928, EC 3.1.3.95). Catalysed by myotubularin: mtm1; myotubularin-related protein 1/2: mtmr2 (110168131), mtmr1a (110170706); myotubularin-related protein 3/4: mtmr3 (110163353), mtmr4 (110165077); myotubularin-related protein 6/7/8: mtmr7a (110153912), mtmr6 (110160954), mtmr7b (110167626); myotubularin-related protein 14: mtmr14 (110170198).
* 1-Phosphatidyl-1D-myo-inositol 5-phosphate => 1-Phosphatidyl-D-myo-inositol 4,5-bisphosphate. ATP + 1-Phosphatidyl-1D-myo-inositol 5-phosphate <=> ADP + 1-Phosphatidyl-D-myo-inositol 4,5-bisphosphate (R05803, EC 2.7.1.149). Catalysed by 1-phosphatidylinositol-5-phosphate 4-kinase: pip4k2aa (110160847), 110171316, pip4k2b (110173816), pip4k2ca (110175802).
* 1-Phosphatidyl-D-myo-inositol 4,5-bisphosphate => Phosphatidylinositol-3,4,5-trisphosphate. ATP + 1-Phosphatidyl-D-myo-inositol 4,5-bisphosphate <=> ADP + Phosphatidylinositol-3,4,5-trisphosphate (R04545, EC 2.7.1.153). Catalysed by phosphatidylinositol-4,5-bisphosphate 3-kinase catalytic subunit alpha/beta/delta: pik3cb (110153584), 110160467, pik3cd (110164593), 110173447, 110174559; phosphatidylinositol-4,5-bisphosphate 3-kinase catalytic subunit gamma: si:rp71-17i16.5 (110161421), pik3cg (110161763).
* Phosphatidylinositol-3,4,5-trisphosphate => 1-Phosphatidyl-1D-myo-inositol 3,4-bisphosphate. Phosphatidylinositol-3,4,5-trisphosphate + H2O <=> 1-Phosphatidyl-1D-myo-inositol 3,4-bisphosphate + Orthophosphate (R09827, EC 3.1.3.36, 3.1.3.86). Catalysed by inositol polyphosphate 5-phosphatase INPP5B/F: ocrl, inpp5b; phosphatidylinositol-3,4,5-trisphosphate 5-phosphatase 1: inpp5d (110154735); phosphatidylinositol-3,4,5-trisphosphate 5-phosphatase 2: inppl1b (110158855), inppl1a (110174275); inositol polyphosphate 5-phosphatase INPP5E: inpp5e, 110155831; synaptojanin: synj1.
* 1-Phosphatidyl-1D-myo-inositol 3,5-bisphosphate => 1-Phosphatidyl-1D-myo-inositol 3-phosphate. 1-Phosphatidyl-1D-myo-inositol 3,5-bisphosphate + H2O <=> 1-Phosphatidyl-1D-myo-inositol 3-phosphate + Orthophosphate (R12124, EC 3.1.3.-). Catalysed by phosphatidylinositol 3,5-bisphosphate 5-phosphatase: fig4a (110166554).
* 1-Phosphatidyl-1D-myo-inositol 4-phosphate => 1-Phosphatidyl-D-myo-inositol. 1-Phosphatidyl-1D-myo-inositol 4-phosphate + H2O <=> 1-Phosphatidyl-D-myo-inositol + Orthophosphate (R11680, EC 3.1.3.-). Catalysed by phosphatidylinositol 4-phosphatase: sacm1la (110163467); phosphatidylinositol 4-phosphatase: inpp5f (110162199).
* D-myo-Inositol 1,4,5-trisphosphate => 1D-myo-Inositol 1,4-bisphosphate. D-myo-Inositol 1,4,5-trisphosphate + H2O <=> 1D-myo-Inositol 1,4-bisphosphate + Orthophosphate (R03394, EC 3.1.3.56). Catalysed by inositol polyphosphate 5-phosphatase INPP5A: inpp5a, inpp5l; inositol polyphosphate 5-phosphatase INPP5J/K: inpp5kb, inpp5ka, inpp5ja, inpp5jb.
* 1D-myo-Inositol 1,4-bisphosphate => myo-Inositol 4-phosphate. 1D-myo-Inositol 1,4-bisphosphate + H2O <=> myo-Inositol 4-phosphate + Orthophosphate (R03393, EC 3.1.3.57). Catalysed by inositol polyphosphate 1-phosphatase: inpp1.
* myo-Inositol 4-phosphate => myo-Inositol. myo-Inositol 4-phosphate + H2O <=> myo-Inositol + Orthophosphate (R01186, EC 3.1.3.25). Catalysed by myo-inositol-1(or 4)-monophosphatase: 110165560, 110165568, 110175051.
* D-myo-Inositol 1,4,5-trisphosphate => 1D-myo-Inositol 1,4,5,6-tetrakisphosphate. ATP + D-myo-Inositol 1,4,5-trisphosphate <=> ADP + 1D-myo-Inositol 1,4,5,6-tetrakisphosphate (R05800, EC 2.7.1.151). Catalysed by inositol-polyphosphate multikinase: ipmkb.
* 1D-myo-Inositol 1,4,5,6-tetrakisphosphate => 1D-myo-Inositol 1,3,4,5,6-pentakisphosphate. ATP + 1D-myo-Inositol 1,4,5,6-tetrakisphosphate <=> ADP + 1D-myo-Inositol 1,3,4,5,6-pentakisphosphate (R05801, EC 2.7.1.151). Catalysed by inositol-polyphosphate multikinase: ipmkb.
* 1D-myo-Inositol 1,3,4,5-tetrakisphosphate => D-myo-Inositol 1,4,5-trisphosphate. 1D-myo-Inositol 1,3,4,5-tetrakisphosphate + H2O <=> D-myo-Inositol 1,4,5-trisphosphate + Orthophosphate (R03434, EC 3.1.3.62). Catalysed by multiple inositol-polyphosphate phosphatase / 2,3-bisphosphoglycerate 3-phosphatase: 110157067, 110157245, minpp1b (110166055).
* 1D-myo-Inositol 1,3,4-trisphosphate => 1D-myo-Inositol 1,3,4,5-tetrakisphosphate. ATP + 1D-myo-Inositol 1,3,4-trisphosphate <=> ADP + 1D-myo-Inositol 1,3,4,5-tetrakisphosphate (R03428, EC 2.7.1.159). Catalysed by inositol-1,3,4-trisphosphate 5/6-kinase / inositol-tetrakisphosphate 1-kinase: 110153603, itpk1b.
* Phytic acid => 1-Diphosinositol pentakisphosphate. ATP + Phytic acid <=> ADP + 1-Diphosinositol pentakisphosphate (R05799, EC 2.7.4.24). Catalysed by inositol-hexakisphosphate/diphosphoinositol-pentakisphosphate 1-kinase: ppip5k1b (110169151), ppip5k1a (110171051).
* 1-Diphosinositol pentakisphosphate => 1D-myo-Inositol 1,5-bis(diphosphate) 2,3,4,6-tetrakisphosphate. ATP + 1-Diphosinositol pentakisphosphate <=> ADP + 1D-myo-Inositol 1,5-bis(diphosphate) 2,3,4,6-tetrakisphosphate (R10548, EC 2.7.4.21). Catalysed by inositol-hexakisphosphate 5-kinase: ip6k1 (110157721), ip6k2a (110168436), 110171137.
* Phytic acid => 5-PP-InsP5. ATP + Phytic acid <=> ADP + 5-PP-InsP5 (R09087, EC 2.7.4.21). Catalysed by inositol-hexakisphosphate 5-kinase: ip6k1, ip6k2a, 110171137.
* 5-PP-InsP5 => 1D-myo-Inositol 1,5-bis(diphosphate) 2,3,4,6-tetrakisphosphate. ATP + 5-PP-InsP5 <=> ADP + 1D-myo-Inositol 1,5-bis(diphosphate) 2,3,4,6-tetrakisphosphate (R08964, EC 2.7.4.24). Catalysed by inositol-hexakisphosphate/diphosphoinositol-pentakisphosphate 1-kinase: ppip5k1b, ppip5k1a.
* D-myo-Inositol 1,3-bisphosphate => Inositol 1-phosphate. D-myo-Inositol 1,3-bisphosphate + H2O <=> Inositol 1-phosphate + Orthophosphate (R03330, EC 3.1.3.64). Catalysed by myotubularin: mtm1.
* 1D-myo-Inositol 3,4,5,6-tetrakisphosphate <=> 1D-myo-Inositol 1,3,4,5,6-pentakisphosphate. ATP + 1D-myo-Inositol 3,4,5,6-tetrakisphosphate <=> ADP + 1D-myo-Inositol 1,3,4,5,6-pentakisphosphate (R03479, EC 2.7.1.134). Catalysed by inositol-1,3,4-trisphosphate 5/6-kinase / inositol-tetrakisphosphate 1-kinase: 110153603, itpk1b.
* D-Glucose 6-phosphate <=> 1D-myo-Inositol 3-phosphate (R07324, EC 5.5.1.4). Catalysed by myo-inositol-1-phosphate synthase: isyna1 (110155585).

Modules complete in this genome
* Inositol phosphate metabolism, PI=> PIP2 => Ins(1,4,5)P3 => Ins(1,3,4,5)P4 (M00130)
* Inositol phosphate metabolism, Ins(1,3,4,5)P4 => Ins(1,3,4)P3 => myo-inositol (M00131)
* Inositol phosphate metabolism, Ins(1,3,4)P3 => phytate (M00132)
